# Propanoate metabolism - Romboutsia ilealis
KEGG pathway ril00640
Organism: Romboutsia ilealis (Prokaryotes > Bacteria > Clostridia > Romboutsia)
Derived from the reference map by orthology, which does not show that the pathway is active here.
Only part of this genome's gene assignments is listed here.
Class: Metabolism > Carbohydrate metabolism

Reactions:
Propanoyl phosphate <=> Propanoyl-CoA. Propanoyl-CoA + Orthophosphate <=> Propanoyl phosphate + CoA (R00921, EC 2.3.1.8). Catalysed by putative phosphotransacetylase: CRIB_2024.
2-Oxobutanoate <=> Propanoyl-CoA. 2-Oxobutanoate + CoA <=> Propanoyl-CoA + Formate (R06987, EC 2.3.1.54). Catalysed by formate C-acetyltransferase: CRIB_2141.
Enzyme N6-(dihydrolipoyl)lysine => Enzyme N6-(lipoyl)lysine. Enzyme N6-(dihydrolipoyl)lysine + NAD+ <=> Enzyme N6-(lipoyl)lysine + NADH + H+ (R07618, EC 1.8.1.4). Catalysed by dihydrolipoyl dehydrogenase: CRIB_2164.
Propanoate <=> Propanoyl phosphate. ATP + Propanoate <=> ADP + Propanoyl phosphate (R01353, EC 2.7.2.1). Catalysed by acetate kinase: CRIB_1927.
Acetyl-CoA => Malonyl-CoA. ATP + Acetyl-CoA + HCO3- <=> ADP + Orthophosphate + Malonyl-CoA (R00742, EC 6.4.1.2). Catalysed by acetyl-CoA carboxylase, biotin carboxylase subunit: CRIB_968; acetyl-CoA carboxylase carboxyl transferase subunit beta: CRIB_969; acetyl-CoA carboxylase biotin carboxyl carrier protein: CRIB_966.
2-Hydroxybutanoic acid <=> 2-Oxobutanoate. 2-Hydroxybutanoic acid + NAD+ <=> 2-Oxobutanoate + NADH + H+ (R01000, EC 1.1.1.27). Catalysed by L-lactate dehydrogenase: CRIB_684.
Glycerone phosphate => Methylglyoxal. Glycerone phosphate <=> Methylglyoxal + Orthophosphate (R01016, EC 4.2.3.3). Catalysed by methylglyoxal synthase: CRIB_408.
Propane-1,2-diol <=> (S)-Lactaldehyde. Propane-1,2-diol + NAD+ <=> (S)-Lactaldehyde + NADH + H+ (R02257, EC 1.1.1.77). Catalysed by lactaldehyde reductase: CRIB_1300.
(S)-Lactaldehyde <=> Methylglyoxal. (S)-Lactaldehyde + NADP+ <=> Methylglyoxal + NADPH + H+ (R02260, EC 1.1.1.283). Catalysed by methylglyoxal/glyoxal reductase: CRIB_1032.
